Adenosylcobalamin biosynthesis in Halonotius aquaticus

Class: Cofactor biosynthesis. Proteins placed by automatic annotation (unreviewed entries).

Sub-pathway: cob(II)yrinate a,c-diamide from sirohydrochlorin (anaerobic route)
Step 10 of 10: cobyrinate a,c-diamide synthase (glutamine-hydrolyzing) (EC 6.3.5.11). Genes: cbiA (DM826_06020, A0A3A6PPF8)
  cob(II)yrinate + 2 L-glutamine + 2 ATP + 2 H2O = cob(II)yrinate a,c diamide + 2 L-glutamate + 2 ADP + 2 phosphate + 2 H(+) [RHEA:26289]

Sub-pathway: adenosylcobalamin from cob(II)yrinate a,c-diamide
Step 7 of 7: adenosylcobinamide-GDP ribazoletransferase (EC 2.7.8.26). Genes: cobS (DM826_04010, A0A3A6Q4K6)
  alpha-ribazole 5'-phosphate + adenosylcob(III)inamide-GDP = adenosylcob(III)alamin 5'-phosphate + GMP + H(+) [RHEA:23560]
  alpha-ribazole + adenosylcob(III)inamide-GDP = adenosylcob(III)alamin + GMP + H(+) [RHEA:16049]

Not placed at a step:
Member: threonine-phosphate decarboxylase (EC 4.1.1.81). Genes: DM826_04000 (A0A3A6PUQ1)
  O-phospho-L-threonine + H(+) = (R)-1-aminopropan-2-yl phosphate + CO2 [RHEA:11492]
Other members. Genes: cobJ (DM826_05975, A0A3A6PV36), DM826_06025 (A0A3A6PV46), cobQ (DM826_03990, A0A3A6PX06), DM826_05980 (A0A3A6PYZ0), DM826_06030 (A0A3A6PZ00), cobD (DM826_04015, A0A3A6Q146)
